Nucleotide Metabolism in Psychroflexus gondwanensis ACAM 44
Subsystem of EMBL GEMs Psychroflexus gondwanensis ACAM 44, a genome-scale metabolic model of Psychroflexus gondwanensis ACAM 44. It holds 3 reactions and 3 genes.
The model file names no subsystems; reactions are grouped by the subsystem or pathway that their identifiers have in BiGG, VMH, KEGG or MetaCyc, so a group may be only a fragment of its pathway.

1. Adenylate kinase (Inorganic triphosphate), EC 2.7.4.3
   AMP + Inorganic triphosphate <=> ADP + Diphosphate  (cytosol)
   Genes: WP_003436925.1

2. CTP synthase  NH3, EC 6.3.4.2
   ATP + Ammonium + UTP => ADP + CTP + 2 H+ + Phosphate  (cytosol)
   Genes: WP_003441253.1

3. 5-Methylcytosine aminohydrolase, EC 3.5.4.1
   H+ + H2O + 5-Methylcytosine <=> Ammonium + Thymine  (cytosol)
   Genes: WP_003434586.1

Genes: WP_003436925.1, WP_003441253.1, WP_003434586.1